MapMan bin: Phytohormone action > auxin > perception and signal transduction > signal mediator (ARF7/ARF19)
Species: Glycine max
Database: MapMan bin assignment (MapMan store resource 533)
Identifier: 11.2.2.4
Parent bin: Phytohormone action > auxin > perception and signal transduction

Genes assigned to this bin (8):
- LOC100790644 (auxin response factor 19)
- LOC100791531 (auxin response factor 19)
- LOC100803302 (auxin response factor 19)
- LOC100804628 (auxin response factor 19)
- LOC100805456 (auxin response factor 19)
- LOC100815277 (auxin response factor 19)
- LOC100816054 (auxin response factor 19)
- LOC100817780 (auxin response factor 19)
